FMN biosynthesis in Massilia arenae

Class: Cofactor biosynthesis. Proteins placed by automatic annotation (unreviewed entries).

Sub-pathway: FMN from riboflavin (ATP route)
Step 1 of 1: riboflavin kinase (EC 2.7.1.26); FAD synthase (EC 2.7.7.2). Genes: FVD38_19725 (A0A5C7G2S0)
  riboflavin + ATP = FMN + ADP + H(+) [RHEA:14357]
  FMN + ATP + H(+) = FAD + diphosphate [RHEA:17237]
